Organism: Sequoiadendron giganteum
Source: MapMan bin assignment (PLAZA 5.0)

Component ND4L/NQO11 (1):
SEGI_24171

MapMan bin: Cellular respiration > oxidative phosphorylation > NADH dehydrogenase complex > module P (proton translocation)
Identifier: 2.4.1.3
Parent bin: Cellular respiration > oxidative phosphorylation > NADH dehydrogenase complex
Child terms with annotated genes: Cellular respiration > oxidative phosphorylation > NADH dehydrogenase complex > module P (proton translocation) > component ND4L/NQO11 (1)
